Buchnera aphidicola (Melaphis rhois) Mrh
========================================

Carbohydrate-active enzymes of this genome, by CAZy family (locus or protein name [GenBank protein]).
Taxonomy ID: 118103
Lineage: cellular organisms; Bacteria; Pseudomonadati; Pseudomonadota; Gammaproteobacteria; Enterobacterales; Erwiniaceae; Buchnera; Buchnera aphidicola
Glycoside Hydrolases (GH) in 2 proteins; GlycosylTransferases (GT) in 2 proteins

GH23
  D9V73_01250 [QCI23273.1]
GH102
  D9V73_02130 [QCI23421.1]
GT51
  D9V73_00945 [QCI23220.1]
GT119
  D9V73_01020 (FtsW) [QCI23234.1]